Pathway: Tyrosine metabolism - Parabacteroides vesiculifaciens ASD2025
KEGG pathway pves00350
Organism: Parabacteroides vesiculifaciens ASD2025
Genes are placed on KEGG's reference pathway by orthology. The organism may not use every step.
Only part of this genome's gene assignments is listed here.
Class: Metabolism > Amino acid metabolism

Reactions
- L-Tyrosine <=> 3-(4-Hydroxyphenyl)pyruvate. L-Tyrosine + 2-Oxoglutarate <=> 3-(4-Hydroxyphenyl)pyruvate + L-Glutamate (R00734, EC 2.6.1.9). Catalysed by histidinol-phosphate aminotransferase: hisC (ACPYIV_05850).
